A KEGG organism pathway
Organism: Phaeodactylum tricornutum (Eukaryotes > Protists > Stramenopiles > Diatoms)
The steps and any description are KEGG's general ones. This genome's genes are matched to them by orthology.

Reactions:
UDP-N-acetyl-D-glucosamine + [Protein]-L-serine <=> UDP + G12573 (R09304, EC 2.4.1.255). Catalysed by protein O-GlcNAc transferase: PHATR_44040.

Other genes on the map:
PHATRDRAFT_44709: hypothetical protein [K20781; EC 2.4.1.-]
PHATRDRAFT_47254: hypothetical protein [K20781; EC 2.4.1.-]
PHATRDRAFT_47257: hypothetical protein [K20781; EC 2.4.1.-]
PHATRDRAFT_49889: hypothetical protein [K20781; EC 2.4.1.-]

This pathway is Other types of O-glycan biosynthesis - Phaeodactylum tricornutum.
KEGG pathway pti00514
Class: Metabolism > Glycan biosynthesis and metabolism

O-linked glycosylation is the attachment of monosaccharides to the hydroxyl groups of amino acids, mostly serine and threonine, and is found in eukaryotes, archaea and bacteria. O-glycans exhibit diverse types of modifications where the innermost monosaccharide is N-acetylgalactosamine (map00512), mannose in mammals (map00515), and others (this map) including N-acetylglucosamine, fucose, glucose, galactose, mannose in yeast and arabinose in plants.
